Pathway: Ascorbate and aldarate metabolism - Methylobacterium oryzae
KEGG pathway mor00053
Organism: Methylobacterium oryzae (Prokaryotes > Bacteria > Alphaproteobacteria > Methylobacterium)
Genes are placed on KEGG's reference pathway by orthology. The organism may not use every step.
Class: Metabolism > Carbohydrate metabolism

[UDP-GlcA/GalA biosynthesis, UDP-Glc => UDP-GlcA => UDP-GalA (module M00999, complete in this genome)]
1. UDP-glucose => UDP-glucuronate. UDP-glucose + H2O + 2 NAD+ <=> UDP-glucuronate + 2 NADH + 2 H+ (R00286, EC 1.1.1.22). Catalysed by UDPglucose 6-dehydrogenase: MOC_1168.
2. UDP-glucuronate <=> UDP-D-galacturonate (R01385, EC 5.1.3.6). Catalysed by UDP-glucuronate 4-epimerase: MOC_0841.

[Further reactions]
- L-Gulonate <=> L-Gulono-1,4-lactone. L-Gulono-1,4-lactone + H2O <=> L-Gulonate (R02933, EC 3.1.1.17). Catalysed by gluconolactonase: MOC_5990, MOC_6015, MOC_0760, MOC_2521.
- D-Glucuronolactone <=> D-Glucarate. D-Glucuronolactone + NAD+ + 2 H2O <=> D-Glucarate + NADH + H+ (R02957, EC 1.2.1.3). Catalysed by aldehyde dehydrogenase (NAD+): MOC_5534.
- D-Glucarate <=> 5-Dehydro-4-deoxy-D-glucarate. D-Glucarate <=> 5-Dehydro-4-deoxy-D-glucarate + H2O (R02752, EC 4.2.1.40). Catalysed by glucarate dehydratase: gudD (MOC_5862).
- 5-Dehydro-4-deoxy-D-glucarate <=> 2,5-Dioxopentanoate. 5-Dehydro-4-deoxy-D-glucarate <=> 2,5-Dioxopentanoate + H2O + CO2 (R02279, EC 4.2.1.41). Catalysed by 5-dehydro-4-deoxyglucarate dehydratase: kdgD (MOC_5860).
- 2,5-Dioxopentanoate <=> 2-Oxoglutarate. 2,5-Dioxopentanoate + NADP+ + H2O <=> 2-Oxoglutarate + NADPH + H+ (R00264, EC 1.2.1.26, 1.2.1.3). Catalysed by aldehyde dehydrogenase (NAD+): MOC_5534; 2,5-dioxopentanoate dehydrogenase: MOC_1685, MOC_2514.
- D-Glucarate <=> 2-Dehydro-3-deoxy-D-glucarate. D-Glucarate <=> 2-Dehydro-3-deoxy-D-glucarate + H2O (R08056, EC 4.2.1.40). Catalysed by glucarate dehydratase: gudD.
- 2-Dehydro-3-deoxy-L-arabinonate <=> 2,5-Dioxopentanoate. 2-Dehydro-3-deoxy-L-arabinonate <=> 2,5-Dioxopentanoate + H2O (R02278, EC 4.2.1.43). Catalysed by 2-keto-3-deoxy-L-arabinonate dehydratase: MOC_5613.
- D-Galacturonate => D-Galactaro-1,5-lactone. D-Galacturonate + NAD+ <=> D-Galactaro-1,5-lactone + NADH + H+ (R10841, EC 1.1.1.203). Catalysed by uronate dehydrogenase: MOC_3922.
- D-Galactarate <=> 5-Dehydro-4-deoxy-D-glucarate. D-Galactarate <=> 5-Dehydro-4-deoxy-D-glucarate + H2O (R05608, EC 4.2.1.42). Catalysed by galactarate dehydratase: garD (MOC_2177).

[Modules complete in this genome]
- UDP-GlcA/GalA biosynthesis, UDP-Glc => UDP-GlcA => UDP-GalA (M00999)
